Organism: Mustela putorius furo. Proteins placed by automatic annotation (unreviewed entries).

Sub-pathway: FMN from riboflavin (ATP route)
Step 1 of 1: riboflavin kinase (EC 2.7.1.26). Genes: G9KKV6
  riboflavin + ATP = FMN + ADP + H(+) [RHEA:14357]

Pathway: FMN biosynthesis (cofactor biosynthesis) in Mustela putorius furo.
